7,8-dihydroneopterin triphosphate biosynthesis in Stenotrophomonas panacihumi

Class: Cofactor biosynthesis. Proteins placed by automatic annotation (unreviewed entries).

Sub-pathway: 7,8-dihydroneopterin triphosphate from GTP
Step 1 of 1: GTP cyclohydrolase I (EC 3.5.4.16). Genes: folE (ARC20_15890, A0A0R0A909)
  GTP + H2O = 7,8-dihydroneopterin 3'-triphosphate + formate + H(+) [RHEA:17473]
